Exchange and demand reactions in Haemophilus parasuis SH0165
Subsystem of EMBL GEMs Haemophilus parasuis SH0165, a genome-scale metabolic model of Haemophilus parasuis SH0165. It holds 210 reactions.

Boundary reactions, extracellular space, both ways: D-Glucose; H2O; H+; 2-Phosphoglycolate; 3,4-Dihydroxyphenylacetaldehyde; L-Leucine; L-alanine-D-glutamate-meso-2,6-diaminoheptanedioate; L-Alanine; Chloride; L-alanine-D-glutamate-meso-2,6-diaminoheptanedioate-D-alanine; 5-Dehydro-D-gluconate; L-Arabinose; 4-Aminobutanoate; Acetaldehyde; N-Acetyl-D-galactosamine 1-phosphate; N-Acetyl-D-glucosamine 1-phosphate; N-Acetyl-D-glucosamine; Acetate; Choline; N-Acetyl-D-mannosamine; N-Acetylneuraminate; Phosphate; Adenosine; Ammonium; Adenine; Agmatine; L-Malate; D-Alanyl-D-alanine; L-Asparagine; L-Cysteine; D-Alanine; L-Glutamine; Glycine; L-Serine; L-Threonine; L-Arginine; AMP; Cys-Gly; Maltose; Maltotriose; N-Acetyl-D-glucosamine(anhydrous)N-Acetylmuramic acid; D Arabinose; Fe3+; L-Lysine; Ornithine; L-Aspartate; Potassium; L-Proline; Butyrate (n-C4:0); Calcium; Choline sulfate; N,N'-diacetylchitobiose; Citrate; Magnesium; Mn2+; Co2+; Zinc; Succinate; Formate; Cold adapted KDO(2)-lipid (A); CMP; CO2; Core oligosaccharide lipid A; Cu2+; Cu+; O2; L-Glutamate; Cytidine; Deoxyadenosine; Deoxyinosine; DAMP; Decanoate (n-C10:0); DCMP; Deoxycytidine; Dodecanoate (n-C12:0); DGMP; Deoxyguanosine; DIMP; D-Lactate; Dimethyl sulfide; Dimethyl sulfoxide; Dopamine; DTMP; DUMP; Deoxyuridine; (enterobacterial common antigen)x4 core oligosaccharide lipid A; Phosphoethanolamine KDO(2)-lipid (A); Hexadecanoate (n-C16:0); Hexadecenoate (n-C16:1); Octadecanoate (n-C18:0); Octadecenoate (n-C18:1); Tetradecanoate (n-C14:0); Ethanolamine; Ethanol; H2; D-Fructose 6-phosphate; Formaldehyde; Fe2+; Ferrioxamine-E-fe; Ferrioxamine-E; D-Fructose; L-Fucose; Fumarate; D-Glucose 1-phosphate; Sn-Glycero-3-phosphocholine; Sn-Glycero-3-phosphoethanolamine; Glycerophosphoglycerol; Sn-Glycero-3-phospho-1-inositol; Glycerophosphoserine; D-Glucose 6-phosphate; Alpha-D-Galactose 1-phosphate; D-Galactose; Beta D-Galactose; Galactitol; D-Glucosamine 6-phosphate; D-Glucosamine; Reduced glutathione; D-Gluconate; D-Glucuronate 1-phosphate; D-Glucuronate; Glycerol 3-phosphate; Glycine betaine; Glycerol 2-phosphate; (R)-Glycerate; Glycolate; Glycerol; GMP; Guanosine; Hydrogen peroxide; Hydrogen sulfide; Protoheme; L-Histidine; Hypoxanthine; Hexanoate (n-C6:0); L-Idonate; L-Isoleucine; IMP; Indole; Myo-Inositol; KDO(2)-lipid IV(A); Lactose; L-alanine-L-glutamate; KDO(2)-lipid (A); L-Lactate; Maltohexaose; Maltopentaose; Maltotetraose; D-Mannose 6-phosphate; D-Mannose; Melibiose.

Boundary reactions, extracellular space, both ways: L-Methionine; Molybdate; Nitrous oxide; Nicotinate; NMN; Nitrite; UMP; Nitrate; Nitric oxide; Uridine; Octanoate (n-C8:0); Phenylacetaldehyde; (R)-Pantothenate; Propanal; Propionate (n-C3:0); Phenylpropanoate; L-Prolinylglycine; O-Phospho-L-serine; Putrescine; Pyruvate; UDPglucose; Sulfate; L-Tryptophan; L-Tyrosine; L-Valine; Alpha-D-Ribose 5-phosphate; Raffinose; Spermidine; UDPgalactose; Urea; D-Ribose; Salmochelin-S4-Fe-III; Salmochelin-S4; Shikimate; Sulfite; Sulfur; Sucrose; Thiamin; Thymidine; L-Threonine O-3-phosphate; Trimethylamine; Trimethylamine N-oxide; Trehalose; Thiosulfate; Tetradecenoate (n-C14:1); Phosphotyrosine; UDP-N-acetyl-D-glucosamine; UDP-N-acetyl-D-galactosamine; UDP-D-glucuronate; Uracil; Xanthine; Xanthosine 5'-phosphate; Xanthosine; L-Xylulose.

Boundary reactions, cytosol, leaves the system: 2-Octaprenyl-6-hydroxyphenol; 4-Hydroxy-benzyl alcohol; 5'-deoxyribose; Bis-molybdopterin guanine dinucleotide; 4-hydroxy-5-methyl-3(2H)-furanone; Lipoate (protein bound).